Glycerophospholipid metabolism in Candidatus Formimonas warabiya

Class: Membrane lipid metabolism. Proteins placed by automatic annotation (unreviewed entries).

Member: glycerol-3-phosphate dehydrogenase [NAD(P)(+)] (EC 1.1.1.94); glycerol-3-phosphate dehydrogenase (NAD(+)) (EC 1.1.1.8). Genes: gpsA (DCMF_04350, A0A3G1KNS1)
  sn-glycerol 3-phosphate + NAD(+) = dihydroxyacetone phosphate + NADH + H(+) [RHEA:11092]
  sn-glycerol 3-phosphate + NADP(+) = dihydroxyacetone phosphate + NADPH + H(+) [RHEA:11096]
